Organism: Irena cyanogastra. Proteins placed by automatic annotation (unreviewed entries).

Member: prostaglandin-E synthase (EC 5.3.99.3). Genes: Ptges2 (IRECYA_R01830, A0A7K9QE68)
  prostaglandin H2 = prostaglandin E2 [RHEA:12893]
  prostaglandin H2 = (12S)-hydroxy-(5Z,8E,10E)-heptadecatrienoate + malonaldehyde [RHEA:48644]
Member. Genes: Ptgs1 (IRECYA_R12357, A0A7K9QWR0)
  (9Z,12Z)-octadecadienoate + AH2 + O2 = (9R)-hydroxy-(10E,12Z)-octadecadienoate + A + H2O [RHEA:75447]
  (9Z,12Z)-octadecadienoate + AH2 + O2 = (9S)-hydroxy-(10E,12Z)-octadecadienoate + A + H2O [RHEA:75459]
  (9Z,12Z)-octadecadienoate + AH2 + O2 = (13S)-hydroxy-(9Z,11E)-octadecadienoate + A + H2O [RHEA:75451]
  (9Z,12Z)-octadecadienoate + AH2 + O2 = (13R)-hydroxy-(9Z,11E)-octadecadienoate + A + H2O [RHEA:75455]

Pathway: prostaglandin biosynthesis (lipid metabolism) in Irena cyanogastra.
